MapMan bin: Secondary metabolism > terpenoids > cycloartenol biosynthesis > cycloartenol synthase
Species: Citrus clementina
Database: MapMan bin assignment (PLAZA 5.0)
Identifier: 9.1.5.3
Parent bin: Secondary metabolism > terpenoids > cycloartenol biosynthesis

Genes assigned to this bin (3):
- LOC18044057 (cycloartenol synthase 2)
- LOC18055926 (cycloartenol synthase)
- LOC18055931 (cycloartenol synthase)
